Organism: Triticum turgidum
Source: MapMan bin assignment (PLAZA 5.0)

Genes assigned to this bin (6):
TRITD1Av1G185180, TRITD1Bv1G001310, TRITD1Bv1G173400, TRITD2Bv1G032900, TRITD4Av1G063970, TRITD4Bv1G111970

MapMan bin: Protein modification > phosphorylation > CAMK protein kinase superfamily > SNF1-related SnRK1 kinase complex > regulatory subunit beta
Identifier: 18.4.5.1.2
Parent bin: Protein modification > phosphorylation > CAMK protein kinase superfamily > SNF1-related SnRK1 kinase complex
